Carbohydrate metabolism > gluconeogenesis > pyruvate orthophosphate dikinase activity > regulatory pyruvate orthophosphate dikinase kinase
Daucus carota, MapMan bin assignment (PLAZA 5.0)

Identifier: 3.10.2.2
Parent bin: Carbohydrate metabolism > gluconeogenesis > pyruvate orthophosphate dikinase activity

Genes assigned to this bin (1):
- DCAR_008123
